# Serratia liquefaciens FDAARGOS_125

Carbohydrate-active enzymes of this genome, by CAZy family (locus or protein name [GenBank protein]).
Taxonomy ID: 614
Lineage: cellular organisms; Bacteria; Pseudomonadati; Pseudomonadota; Gammaproteobacteria; Enterobacterales; Yersiniaceae; Serratia
Glycoside Hydrolases (GH) in 54 proteins; GlycosylTransferases (GT) in 51 proteins; Carbohydrate Esterases (CE) in 3 proteins; Auxiliary Activitys (AA) in 1 proteins; Carbohydrate-Binding Modules (CBM) in 12 proteins

GH1 (6): AL485_11800 [AMG99795.1]; AL485_09805 [AMG99446.1]; AL485_08470 [AMG99201.1]; AL485_15605 [AMH00482.1]; AL485_24385 [AMH02055.1]; AL485_00580 [AMG97774.1]
GH2 (2): AL485_20850 (LacZ) [AMH01402.1]; AL485_02275 (EbgA) [AMG98083.1]
GH3 (2): AL485_02815 [AMG98181.1]; AL485_05495 [AMG98673.1]
GH4 (5): AL485_02095 [AMG98049.1]; AL485_13850 [AMH00165.1]; AL485_21310 [AMH01479.1]; AL485_24330 [AMH02046.1]; AL485_03170 [AMG98248.1]
GH8 (1): AL485_11670 [AMG99772.1]
GH13 (4): AL485_10040 [AMG99490.1]; AL485_12135 (MalS) [AMG99858.1]; AL485_24340 [AMH02048.1]; AL485_05410 [AMG98658.1]
GH18 (2): AL485_11735 [AMG99785.1]; AL485_23000 [AMH01796.1]
GH18+CBM12 (1): AL485_06300 [AMG98816.1]
GH18+CBM5 (1): AL485_19270 [AMH01133.1]
GH19 (1): AL485_23355 [AMH01859.1]
GH20 (2): AL485_10015 [AMG99485.1]; AL485_06255 [AMG98807.1]
GH23 (7): AL485_18380 [AMH02278.1]; AL485_23440 [AMH01874.1]; AL485_15545 [AMH00472.1]; AL485_01560 [AMG97950.1]; AL485_09330 [AMG99360.1]; AL485_18240 [AMH00945.1]; AL485_16125 (MltC) [AMH00570.1]
GH23+CBM50+CBM50 (1): AL485_08155 (MltD) [AMG99151.1]
GH31 (1): AL485_18645 [AMH01021.1]
GH32 (2): AL485_01775 [AMG97990.1]; AL485_15675 [AMH02245.1]
GH39 (1): AL485_04315 (fragment) [AMH02136.2]
GH63 (1): AL485_02290 [AMG98085.1]
GH73 (1): AL485_21875 (FlgJ) [AMH01584.1]
GH77 (1): AL485_13645 (MalQ) [AMH00126.1]
GH102 (1): AL485_17265 (MltA) [AMH00779.1]
GH103 (2): AL485_19715 [AMH01205.1]; AL485_22840 [AMH01766.1]
GH123 (1): AL485_24085 [AMH02000.1]
GH186 (1): AL485_03110 (MdoG) [AMG98237.2]
GHnc (2): AL485_21575 [AMH01527.1]; AL485_02905 [AMG98197.1]
GT1 (1): AL485_09180 [AMH02181.1]
GT2 (11): AL485_22225 [AMH01650.1]; AL485_08220 [AMG99163.1]; AL485_03105 [AMG98236.1]; AL485_12700 [AMG99960.1]; AL485_22565 [AMH01714.1]; AL485_22230 [AMH01651.1]; AL485_22215 [AMH01648.1]; AL485_11680 (BcsA) [AMG99774.1]; AL485_04255 (fragment) [AMH02135.1]; AL485_22205 [AMH01646.1]; AL485_01450 [AMG97930.1]
GT4 (9): AL485_12720 [AMG99964.1]; AL485_22210 [AMH01647.1]; AL485_04345 [AMG98460.1]; AL485_04320 [AMH02137.1]; AL485_04260 [AMG98447.1]; AL485_04340 [AMG98459.1]; AL485_04330 [AMH02138.1]; AL485_04265 [AMG98448.1]; AL485_12715 [AMG99963.1]
GT5 (1): AL485_13560 [AUW40019.1]
GT9 (7): AL485_06780 [AMG98892.1]; AL485_15830 [AMH00521.1]; AL485_12755 [AMG99971.1]; AL485_12725 [AMG99965.1]; AL485_12750 [AMG99970.1]; AL485_12710 [AMG99962.1]; AL485_12735 [AMG99967.1]
GT19 (1): AL485_17430 (LpxB) [AMH00808.1]
GT20 (1): AL485_09760 (fragment) [AMG99441.1]
GT26 (1): AL485_11560 [AMG99751.1]
GT28 (1): AL485_08895 (MurG) [AMG99280.1]
GT30 (1): AL485_12705 [AMG99961.1]
GT35 (2): AL485_13640 [AMH00125.1]; AL485_13565 [AMH00113.1]
GT51 (4): AL485_13745 (MrcA) [AMH00146.1]; AL485_15060 (MtgA) [AMH00385.1]; AL485_16410 (MrcB) [AMH00622.1]; AL485_17330 [AMH00788.1]
GT56 (1): AL485_11570 [AMG99753.1]
GT73 (1): AL485_12745 [AMG99969.1]
GT83 (1): AL485_01435 (ArnT) [AMG97928.1]
GT84+GH189+GH94 (1): AL485_20280 [AMH01306.1]
GT119 (2): AL485_08900 [AMG99281.2]; AL485_06445 [AMG98839.1]
GT120 (1): AL485_11565 [AMG99752.1]
GT121 (3): AL485_12740 [AMG99968.1]; AL485_15825 [AMH00520.1]; AL485_06775 [AMG98891.1]
GT124 (1): AL485_22235 [AMH01652.1]
CE4 (1): AL485_08110 [AMG99143.1]
CE9 (1): AL485_06285 (NagA) [AMG98813.1]
CE11 (1): AL485_08865 (LpxC) [AMG99274.1]
AA10 (1): AL485_19260 [AMH01131.1]
CBM34+GH13 (1): AL485_07450 [AMG99016.1]
CBM48+GH13 (2): AL485_13545 [AMH00110.1]; AL485_13550 [AMH00111.1]
CBM50 (5): AL485_22430 [AMH01687.1]; AL485_10780 [AMG99622.1]; AL485_22745 [AMH01750.1]; AL485_08495 [AMG99206.1]; AL485_08495 [AMG99206.2]
CBM50+CBM50 (1): AL485_10560 [AMG99585.1]